Peptidoglycan biosynthesis in Saccharibacillus brassicae

Class: Cell wall biogenesis. Proteins placed by automatic annotation (unreviewed entries).

Member: D-alanine--D-alanine ligase (EC 6.3.2.4). Genes: ddl (FFV09_14015, A0A4Y6UZ31)
  2 D-alanine + ATP = D-alanyl-D-alanine + ADP + phosphate + H(+) [RHEA:11224]
Member: UDP-N-acetylmuramate dehydrogenase (EC 1.3.1.98). Genes: murB (FFV09_20705, A0A4Y6V2R8)
  UDP-N-acetyl-alpha-D-muramate + NADP(+) = UDP-N-acetyl-3-O-(1-carboxyvinyl)-alpha-D-glucosamine + NADPH + H(+) [RHEA:12248]
Member: glutamate racemase (EC 5.1.1.3). Genes: murI (FFV09_11450, A0A4Y6UXS6), racE (FFV09_18290, A0A4Y6V1X5)
  L-glutamate = D-glutamate [RHEA:12813]
Member: UDP-N-acetylmuramoyl-L-alanine--D-glutamate ligase (EC 6.3.2.9). Genes: murD (FFV09_02785, A0A4Y6US63)
  UDP-N-acetyl-alpha-D-muramoyl-L-alanine + D-glutamate + ATP = UDP-N-acetyl-alpha-D-muramoyl-L-alanyl-D-glutamate + ADP + phosphate + H(+) [RHEA:16429]
Member: UDP-N-acetylglucosamine 1-carboxyvinyltransferase (EC 2.5.1.7). Genes: murA (FFV09_11130, A0A4Y6UUH9), murA (FFV09_08455, A0A4Y6UXW9)
  phosphoenolpyruvate + UDP-N-acetyl-alpha-D-glucosamine = UDP-N-acetyl-3-O-(1-carboxyvinyl)-alpha-D-glucosamine + phosphate [RHEA:18681]
Member: UDP-N-acetylmuramate--L-alanine ligase (EC 6.3.2.8). Genes: murC (FFV09_04020, A0A4Y6UUN4)
  UDP-N-acetyl-alpha-D-muramate + L-alanine + ATP = UDP-N-acetyl-alpha-D-muramoyl-L-alanine + ADP + phosphate + H(+) [RHEA:23372]
Member: UDP-N-acetylmuramoyl-L-alanyl-D-glutamate--2,6-diaminopimelate ligase (EC 6.3.2.13). Genes: murE (FFV09_02800, A0A4Y6V421)
  UDP-N-acetyl-alpha-D-muramoyl-L-alanyl-D-glutamate + meso-2,6-diaminopimelate + ATP = UDP-N-acetyl-alpha-D-muramoyl-L-alanyl-gamma-D-glutamyl-meso-2,6-diaminopimelate + ADP + phosphate + H(+) [RHEA:23676]
Member: UDP-N-acetylmuramoyl-tripeptide--D-alanyl-D-alanine ligase (EC 6.3.2.10). Genes: murF (FFV09_02795, A0A4Y6V537)
  D-alanyl-D-alanine + UDP-N-acetyl-alpha-D-muramoyl-L-alanyl-gamma-D-glutamyl-meso-2,6-diaminopimelate + ATP = UDP-N-acetyl-alpha-D-muramoyl-L-alanyl-gamma-D-glutamyl-meso-2,6-diaminopimeloyl-D-alanyl-D-alanine + ADP + phosphate + H(+) [RHEA:28374]
Member: phospho-N-acetylmuramoyl-pentapeptide-transferase (EC 2.7.8.13). Genes: mraY (FFV09_02790, A0A4Y6UV45), mraY (FFV09_07955, A0A4Y6UVX9)
  UDP-N-acetyl-alpha-D-muramoyl-L-alanyl-gamma-D-glutamyl-meso-2,6-diaminopimeloyl-D-alanyl-D-alanine + di-trans,octa-cis-undecaprenyl phosphate = di-trans,octa-cis-undecaprenyl diphospho-N-acetyl-alpha-D-muramoyl-L-alanyl-D-glutamyl-meso-2,6-diaminopimeloyl-D-alanyl-D-alanine + UMP [RHEA:28386]
Member: undecaprenyldiphospho-muramoylpentapeptide beta-N-acetylglucosaminyltransferase (EC 2.4.1.227). Genes: murG (FFV09_02780, A0A4Y6UQH9), murG (FFV09_06235, A0A4Y6US47)
  di-trans,octa-cis-undecaprenyl diphospho-N-acetyl-alpha-D-muramoyl-L-alanyl-D-glutamyl-meso-2,6-diaminopimeloyl-D-alanyl-D-alanine + UDP-N-acetyl-alpha-D-glucosamine = di-trans,octa-cis-undecaprenyl diphospho-[N-acetyl-alpha-D-glucosaminyl-(1->4)]-N-acetyl-alpha-D-muramoyl-L-alanyl-D-glutamyl-meso-2,6-diaminopimeloyl-D-alanyl-D-alanine + UDP + H(+) [RHEA:31227]
Other members. Genes: FFV09_15090 (A0A4Y6UWE1), FFV09_18685 (A0A4Y6V1K7), FFV09_11025 (A0A4Y6V523)
